Folate transport and metabolism - Nasonia vitripennis (jewel wasp)
KEGG pathway nvi04981
Organism: Nasonia vitripennis (jewel wasp) (Eukaryotes > Animals > Insects > Hymenoptera)
Derived from the reference map by orthology, which does not show that the pathway is active here.
Class: Organismal Systems > Digestive system

[Genes]
100119658: proton-coupled folate transporter-like isoform X1 [K14613]
100119721: proton-coupled folate transporter [K14613]
Mthfs (100679320): 5-formyltetrahydrofolate cyclo-ligase [K01934; EC 6.3.3.2]
pug (100118909): C-1-tetrahydrofolate synthase, cytoplasmic isoform X1 [K00288; EC 1.5.1.5, 3.5.4.9, 6.3.4.3]
100121338: multidrug resistance-associated protein 5 isoform X1 [K05668]
MRP (100120375): multidrug resistance-associated protein 1 isoform X9 [K05665; EC 7.6.2.3]
E23 (100120799): ABC transporter G family member 21 isoform X2 [K05681]
Fpgs1 (100121507): folylpolyglutamate synthase, mitochondrial isoform X1 [K01930; EC 6.3.2.17]
Dhfr (100122177): dihydrofolate reductase [K00287; EC 1.5.1.3]
Shmt (100117303): serine hydroxymethyltransferase 1 (soluble) [K00600; EC 2.1.2.1]
100122819: thymidylate synthase [K00560; EC 2.1.1.45]
107980828: thymidylate synthase [K00560; EC 2.1.1.45]
100114361: multidrug resistance-associated protein 4 [K05673]
100115935: probable multidrug resistance-associated protein lethal(2)03659 isoform X1 [K05673]
100116900: probable multidrug resistance-associated protein lethal(2)03659 isoform X1 [K05673]
100119497: multidrug resistance-associated protein 4 [K05673]
100119530: multidrug resistance-associated protein 4 isoform X1 [K05673]
100119850: multidrug resistance-associated protein 4-like [K05673]
100120158: multidrug resistance-associated protein 4 [K05673]
100120739: probable multidrug resistance-associated protein lethal(2)03659 [K05673]
100120763: probable multidrug resistance-associated protein lethal(2)03659 isoform X1 [K05673]
100120811: multidrug resistance-associated protein 4 isoform X1 [K05673]
100121349: multidrug resistance-associated protein 4 isoform X1 [K05673]
100122210: multidrug resistance-associated protein 4 [K05673]
100122226: multidrug resistance-associated protein 4 isoform X1 [K05673]
100122238: multidrug resistance-associated protein 4-like isoform X1 [K05673]
100122281: multidrug resistance-associated protein 4 [K05673]
100122296: multidrug resistance-associated protein 4 [K05673]
100122441: multidrug resistance-associated protein 4 isoform X1 [K05673]
100122468: multidrug resistance-associated protein 4 isoform X1 [K05673]
100122163: homocysteine S-methyltransferase [K00547; EC 2.1.1.10]
